AGORA2 Eubacterium dolichum DSM 3991: Citric acid cycle
Organism: Eubacterium dolichum DSM 3991
6 reactions and 4 genes.

- Citrate <=> cis-Aconitate + H2O in the cytosol. aconitase (half-reaction A, Citrate hydro-lyase) (EC 4.2.1.3), encoded by 428127.7.peg.1585.
- cis-Aconitate + H2O <=> Isocitrate in the cytosol. aconitase (half-reaction B, Isocitrate hydro-lyase) (EC 4.2.1.3), encoded by 428127.7.peg.1585.
- Isocitrate + NAD+ => 2-Oxoglutarate + CO2 + NADH in the cytosol. isocitrate dehydrogenase NAD irreversible, encoded by 428127.7.1587_8.peg.
- Isocitrate + NADP+ <=> 2-Oxoglutarate + CO2 + NADPH in the cytosol. isocitrate dehydrogenase (NADP) (EC 1.1.1.42), no gene assigned.
- Citrate + CoA + H+ <=> Acetyl-CoA + H2O + Oxaloacetate in the cytosol. Oxaloacetate synthase, reversible (EC 2.3.3.1, 2.3.3.3, 4.1.3.7), encoded by 428127.7.1586.peg.
- ATP + Oxaloacetate <=> ADP + CO2 + Phosphoenolpyruvate in the cytosol. phosphoenolpyruvate carboxykinase (EC 4.1.1.49), encoded by 428127.7.peg.1264.